MapMan bin: Photosynthesis > photophosphorylation > chlororespiration > NADH dehydrogenase-like (NDH) complex > assembly and maintenance > assembly factor (CRR7)
Species: Avicennia marina
Database: MapMan bin assignment (PLAZA 5.0)
Identifier: 1.1.8.1.6.6
Parent bin: Photosynthesis > photophosphorylation > chlororespiration > NADH dehydrogenase-like (NDH) complex > assembly and maintenance

Genes assigned to this bin (1):
- MSTRG.2997
